Pathway: Protein export - Proteiniphilum saccharofermentans
KEGG pathway psac03060
Organism: Proteiniphilum saccharofermentans (Prokaryotes > Bacteria > Bacteroidota > Proteiniphilum)
Genes are placed on KEGG's reference pathway by orthology. The organism may not use every step.
Class: Genetic Information Processing > Folding, sorting and degradation

## Genes
  secA (PSM36_1849): Protein translocase subunit SecA [K03070; EC 7.4.2.8]
  PSM36_0354: preprotein translocase subunit SecG [K03075]
  secY (PSM36_0839): preprotein translocase subunit SecY [K03076]
  PSM36_2539: signal peptidase I [K03100; EC 3.4.21.89]
  PSM36_0437: lipoprotein signal peptidase [K03101; EC 3.4.23.36]
  ffh (PSM36_1022): Signal recognition particle protein [K03106; EC 3.6.5.4]
  ftsY (PSM36_0681): fused signal recognition particle receptor [K03110]
  PSM36_2911: sec-independent protein translocase protein TatA [K03116]
  PSM36_2912: sec-independent protein translocase protein TatC [K03118]
  PSM36_3292: preprotein translocase subunit YajC [K03210]
  yidC (PSM36_1353): Membrane protein insertase [K03217]
  PSM36_1462: SecD/SecF fusion protein [K12257]
  PSM36_1247: The S24, S26 LexA/signal peptidase superfamily [K13280; EC 3.4.21.89]
